Nucleotide Salvage Pathway in Ectothiorhodospira magna B7 7
Subsystem of EMBL GEMs Ectothiorhodospira magna B7 7, a genome-scale metabolic model of Ectothiorhodospira magna B7 7. It holds 82 reactions and 45 genes.
The model file names no subsystems; reactions are grouped by the subsystem or pathway that their identifiers have in BiGG, VMH, KEGG or MetaCyc, so a group may be only a fragment of its pathway.

reaction | equation | compartment | EC | gene rule | PMID
Adenylate kinase | AMP + ATP <=> 2 ADP | cytosol | 2.7.4.3 | WP_090202896.1 | -
Adentylate kinase (GTP) | AMP + GTP <=> ADP + GDP | cytosol | 2.7.4.4 | WP_090202896.1 | -
Adenylate cyclase | ATP => CAMP + Diphosphate | cytosol | 4.6.1.1 | WP_090205264.1 or WP_090209464.1 | -
3',5'-cyclic-nucleotide phosphodiesterase | CAMP + H2O => AMP + H+ | cytosol | 3.1.4.53 | WP_090205464.1 or WP_090208500.1 | -
ADPribose diphosphatase | ADPribose + H2O => AMP + 2 H+ + Alpha-D-Ribose 5-phosphate | cytosol | 3.6.1.13 | WP_090205084.1 or WP_090208906.1 | -
Ap4A synthetase | 2 ATP + H+ => P1,P4-Bis(5'-adenosyl) tetraphosphate + Diphosphate | cytosol | 2.7.7 | WP_090207188.1 | -
Ap4A hydrolase | P1,P4-Bis(5'-adenosyl) tetraphosphate + H2O => 2 ADP + 2 H+ | cytosol | 3.6.1.41 | WP_090202874.1 | -
ATP amine hydrolysis (spontaneous) | ATP + H+ + H2O => ITP + Ammonium | cytosol | 3.5.4.18 | none (spontaneous) | -
Adentylate kinase (ITP) | AMP + ITP <=> ADP + IDP | cytosol | - | WP_090202896.1 | -
Nucleoside-triphosphatase (ITP) | H2O + ITP => H+ + IDP + Phosphate | cytosol | 3.6.1.5 | WP_090204547.1 | -
Nucleoside triphosphate pyrophosphorylase (itp) | H2O + ITP => H+ + IMP + Diphosphate | cytosol | 3.6.1.8 | WP_090205619.1 | -
5'-nucleotidase (IMP) | H2O + IMP => Inosine + Phosphate | cytosol | 3.1.3.5 | WP_090203805.1 | -
Insosine kinase | ATP + Inosine => ADP + H+ + IMP | cytosol | 2.7.1.73 | - | -
Cytosine deaminase | Cytosine + H+ + H2O => Ammonium + Uracil | cytosol | 3.5.4.1 | WP_090207993.1 | -
Dihydrouracil dehydrogenase (NAD) | 5,6-dihydrouracil + NAD+ <=> H+ + NADH + Uracil | cytosol | 1.3.1.1 | - | -
Pyrimidine-nucleoside phosphorylase (uracil) | Phosphate + Uridine <=> Alpha-D-Ribose 1-phosphate + Uracil | cytosol | 2.4.2.3 | - | -
Purine-nucleoside phosphorylase (Xanthosine) | Phosphate + Xanthosine <=> Alpha-D-Ribose 1-phosphate + Xanthine | cytosol | 2.4.2.1 | - | -
Uracil phosphoribosyltransferase | 5-Phospho-alpha-D-ribose 1-diphosphate + Uracil => Diphosphate + UMP | cytosol | 2.4.2.9 | WP_090204010.1 | -
5'-nucleotidase (UMP) | H2O + UMP => Phosphate + Uridine | cytosol | 3.1.3.5 | WP_090203805.1 or WP_090203836.1 | -
UMP kinase | ATP + UMP <=> ADP + UDP | cytosol | 2.7.4.4 | WP_090205764.1 or WP_090206299.1 | -
Cytidylate kinase (CMP) | ATP + CMP <=> ADP + CDP | cytosol | 2.7.4.25 | WP_090205764.1 | -
Nucleoside-diphosphate kinase (ATP:CDP) | ATP + CDP <=> ADP + CTP | cytosol | 2.7.4.6 | WP_008933117.1 | -
Nucleoside-triphosphatase (CTP) | CTP + H2O => CDP + H+ + Phosphate | cytosol | 3.6.1.5 | WP_090204547.1 | -
Ribonucleoside-diphosphate reductase (CDP) | CDP + Reduced thioredoxin => DCDP + H2O + Oxidized thioredoxin | cytosol | 1.17.4.1 | WP_090202795.1 or WP_090208691.1 | -
Cytidylate kinase (dCMP) | ATP + DCMP <=> ADP + DCDP | cytosol | 2.7.4.25 | WP_090205764.1 | -
Nucleoside-diphosphate kinase (ATP:dCDP) | ATP + DCDP <=> ADP + DCTP | cytosol | 2.7.4.6 | WP_008933117.1 | -
DCTP deaminase | DCTP + H+ + H2O => DUTP + Ammonium | cytosol | 3.5.4.13 | WP_090205593.1 | -
DUTP diphosphatase | DUTP + H2O => DUMP + H+ + Diphosphate | cytosol | 3.6.1.23 | WP_090206136.1 | -
5'-nucleotidase (dUMP) | DUMP + H2O => Deoxyuridine + Phosphate | cytosol | 3.1.3.89 | WP_090203805.1 or WP_090203836.1 | -
Deoxyuridine kinase (ATP:Deoxyuridine) | ATP + Deoxyuridine => ADP + DUMP + H+ | cytosol | 2.7.1.21 | - | -
Thymidylate synthase | DUMP + 5,10-Methylenetetrahydrofolate => 7,8-Dihydrofolate + DTMP | cytosol | 2.1.1.45 | WP_090202851.1 | -
DTMP kinase | ATP + DTMP <=> ADP + DTDP | cytosol | 2.7.4.9 | WP_090203853.1 | -
Nucleoside-diphosphate kinase (ATP:dTDP) | ATP + DTDP <=> ADP + DTTP | cytosol | 2.7.4.6 | WP_008933117.1 | -
Nucleoside triphosphate pyrophosphorylase (dttp) | DTTP + H2O => DTMP + H+ + Diphosphate | cytosol | 3.6.1.19 | WP_090209230.1 | -
5'-nucleotidase (dTMP) | DTMP + H2O => Phosphate + Thymidine | cytosol | 3.1.3.89 | WP_090203805.1 or WP_090203836.1 | -
Thymidine kinase (ATP:thymidine) | ATP + Thymidine => ADP + DTMP + H+ | cytosol | 2.7.1.21 | - | -
Uridylate kinase (dUMP) | ATP + DUMP <=> ADP + DUDP | cytosol | 2.7.4.9 | WP_090206299.1 | -
Nucleoside-diphosphate kinase (ATP:dUDP) | ATP + DUDP <=> ADP + DUTP | cytosol | 2.7.4.6 | WP_008933117.1 | -
Nucleoside triphosphate pyrophosphorylase (dctp) | DCTP + H2O => DCMP + H+ + Diphosphate | cytosol | 3.6.1.65 | WP_090209230.1 | -
5'-nucleotidase (dCMP) | DCMP + H2O => Deoxycytidine + Phosphate | cytosol | 3.1.3.89 | WP_090203805.1 | -
Nucleoside triphosphate pyrophosphorylase (ctp) | CTP + H2O => CMP + H+ + Diphosphate | cytosol | 3.6.1.8 | WP_090209230.1 | -
Diguanylate cyclase | 2 GTP => 2 Diphosphate + Cyclic diguanosine monophosphate | cytosol | - | WP_090202292.1 or WP_090202545.1 or WP_090203062.1 or WP_090205119.1 or WP_090205418.1 or WP_090205970.1 or WP_090207368.1 or WP_090207960.1 or WP_090208188.1 or WP_090208754.1 or WP_090208784.1 or WP_090208871.1 or WP_090209012.1 | -
GTP amine hydrolysis (spontaneous) | GTP + H+ + H2O => Ammonium + XTP | cytosol | - | none (spontaneous) | -
Nucleoside triphosphate pyrophosphorylase (xtp) | H2O + XTP => H+ + Diphosphate + Xanthosine 5'-phosphate | cytosol | 3.6.1.66 | WP_090205619.1 | -
5'-nucleotidase (XMP) | H2O + Xanthosine 5'-phosphate => Phosphate + Xanthosine | cytosol | 3.1.3.5 | WP_090203805.1 | -
Guanylate cyclase | GTP => 3',5'-Cyclic GMP + Diphosphate | cytosol | 4.6.1.2 | WP_090209464.1 | -
3',5'-cyclic-nucleotide phosphodiesterase | 3',5'-Cyclic GMP + H2O => GMP + H+ | cytosol | 3.1.4.35 | WP_090205464.1 | -
Guanylate kinase (GMP:ATP) | ATP + GMP <=> ADP + GDP | cytosol | 2.7.4.8 | WP_090206455.1 | -
5'-nucleotidase (GMP) | GMP + H2O => Guanosine + Phosphate | cytosol | 3.1.3.5 | WP_090203805.1 | -
Linear diguanylate phosphodiesterase | H2O + 5-Phosphoguanylyl(3->5)guanosine => 2 GMP + H+ | cytosol | - | - | -
Nucleoside-diphosphate kinase (ATP:GDP) | ATP + GDP <=> ADP + GTP | cytosol | 2.7.4.6 | WP_008933117.1 | -
Nucleoside-diphosphate kinase (ATP:UDP) | ATP + UDP <=> ADP + UTP | cytosol | 2.7.4.6 | WP_008933117.1 | -
Nucleoside triphosphate pyrophosphorylase (utp) | H2O + UTP => H+ + Diphosphate + UMP | cytosol | 3.6.1.8 | WP_090209230.1 | -
Nicotinate-nucleotide adenylyltransferase | ATP + H+ + Nicotinate D-ribonucleotide <=> Deamino-NAD+ + Diphosphate | cytosol | 2.7.7.18 | WP_090207893.1 | -
5'-nucleotidase (XMP) | H2O + Xanthosine 5'-phosphate => Phosphate + Xanthosine | periplasm | 3.1.3.5 | - | -
5'-nucleotidase (CMP) | CMP + H2O => Cytidine + Phosphate | cytosol | 3.1.3.91 | WP_090203805.1 | -
ATP:cytidine 5'-phosphotransferase | ATP + Cytidine => ADP + CMP + H+ | cytosol | 2.7.1.48 | - | -
5'-nucleotidase (AMP) | AMP + H2O => Adenosine + Phosphate | cytosol | 3.1.3.5 | WP_090203805.1 | -
Adenosine kinase | Adenosine + ATP => ADP + AMP + H+ | cytosol | 2.7.1.74 | WP_090202896.1 or WP_090207923.1 | -
Nucleoside-triphosphatase (GTP) | GTP + H2O => GDP + H+ + Phosphate | cytosol | 3.6.5.6 | WP_090204547.1 | -
Nucleoside triphosphate pyrophosphorylase (gtp) | GTP + H2O => GMP + H+ + Diphosphate | cytosol | 3.6.1.8 | WP_090202632.1 or WP_090209230.1 | -
Nucleoside triphosphate pyrophosphorylase (atp) | ATP + H2O => AMP + H+ + Diphosphate | cytosol | 3.6.1.8 | WP_090209230.1 | -
Ribonucleoside-diphosphate reductase (ADP) | ADP + Reduced thioredoxin => DADP + H2O + Oxidized thioredoxin | cytosol | 1.17.4.1 | WP_090202795.1 or WP_090208691.1 | -
Deoxyadenylate kinase | ATP + DAMP <=> ADP + DADP | cytosol | 2.7.4.3 | WP_090202774.1 or WP_090202896.1 | -
Nucleoside-diphosphate kinase (ATP:dADP) | ATP + DADP <=> ADP + DATP | cytosol | 2.7.4.6 | WP_008933117.1 | -
DATP amine hydrolysis (spontaneous) | DATP + H+ + H2O => DITP + Ammonium | cytosol | - | none (spontaneous) | -
Nucleoside triphosphate pyrophosphorylase (ditp) | DITP + H2O => DIMP + H+ + Diphosphate | cytosol | 3.6.1.66 | WP_090205619.1 | -
5'-nucleotidase (dIMP) | DIMP + H2O => Deoxyinosine + Phosphate | cytosol | - | WP_090203805.1 | -
Purine-nucleoside phosphorylase (Deoxyinosine) | Deoxyinosine + Phosphate <=> 2-Deoxy-D-ribose 1-phosphate + Hypoxanthine | cytosol | 2.4.2.4 | - | -
Purine-nucleoside phosphorylase (Deoxyguanosine) | Deoxyguanosine + Phosphate <=> 2-Deoxy-D-ribose 1-phosphate + Guanine | cytosol | 2.4.2.4 | - | -
Guanine phosphoribosyltransferase | Guanine + 5-Phospho-alpha-D-ribose 1-diphosphate => GMP + Diphosphate | cytosol | 2.4.2.8 | WP_090206648.1 | -
Hypoxanthine phosphoribosyltransferase (Hypoxanthine) | Hypoxanthine + 5-Phospho-alpha-D-ribose 1-diphosphate => IMP + Diphosphate | cytosol | 2.4.2.8 | WP_090206648.1 | -
Nucleoside triphosphate pyrophosphorylase (datp) | DATP + H2O => DAMP + H+ + Diphosphate | cytosol | 3.6.1.19 | WP_090209230.1 | -
5'-nucleotidase (dAMP) | DAMP + H2O => Deoxyadenosine + Phosphate | cytosol | 3.1.3.89 | WP_090203805.1 | -
Ribonucleoside-diphosphate reductase (GDP) | GDP + Reduced thioredoxin => DGDP + H2O + Oxidized thioredoxin | cytosol | 1.17.4.1 | WP_090202795.1 or WP_090208691.1 | -
Deoxyguanylate kinase (dGMP:ATP) | ATP + DGMP <=> ADP + DGDP | cytosol | 2.7.4.8 | WP_090206455.1 | -
Nucleoside-diphosphate kinase (ATP:dGDP) | ATP + DGDP <=> ADP + DGTP | cytosol | 2.7.4.6 | WP_008933117.1 | -
Nucleoside triphosphate pyrophosphorylase (dgtp) | DGTP + H2O => DGMP + H+ + Diphosphate | cytosol | 3.6.1.19 | WP_090202632.1 or WP_090209230.1 | -
5'-nucleotidase (dGMP) | DGMP + H2O => Deoxyguanosine + Phosphate | cytosol | 3.1.3.89 | WP_090203805.1 | -
Nucleoside triphosphate tripolyhydrolase | DGTP + H2O => Deoxyguanosine + Inorganic triphosphate | cytosol | 3.1.5.1 | WP_090206405.1 | -
Ribonucleoside-diphosphate reductase (UDP) | Reduced thioredoxin + UDP => DUDP + H2O + Oxidized thioredoxin | cytosol | 1.17.4.1 | WP_090202795.1 or WP_090208691.1 | -
Ribonucleoside-triphosphate reductase (GTP) (flavodoxin) | GTP + Flavodoxin (reduced) - obsolete => DGTP + H2O + Flavodoxin (oxidized) - obsolete | cytosol | - | - | -

Genes: WP_090202896.1, WP_090205264.1, WP_090209464.1, WP_090207923.1, WP_090205084.1, WP_090208906.1, WP_090202874.1, WP_090207188.1, WP_090207993.1, WP_090205764.1, WP_090202774.1, WP_090205593.1, WP_090206455.1, WP_090202292.1, WP_090202545.1, WP_090203062.1, WP_090205119.1, WP_090205418.1, WP_090205970.1, WP_090207368.1, WP_090207960.1, WP_090208188.1, WP_090208754.1, WP_090208784.1, WP_090208871.1, WP_090209012.1, WP_090203853.1, WP_090206136.1, WP_090206648.1, WP_008933117.1, WP_090207893.1, WP_090203805.1, WP_090203836.1, WP_090204547.1, WP_090202632.1, WP_090209230.1, WP_090205619.1, WP_090206405.1, WP_090205464.1, WP_090208500.1, WP_090202795.1, WP_090208691.1, WP_090202851.1, WP_090206299.1, WP_090204010.1